Organism: Manihot esculenta
Source: MapMan bin assignment (MapMan store resource 540)

Genes assigned to this bin (2):
- LOC110629395 (60S ribosomal protein L26-1)
- LOC110627446 (60S ribosomal protein L26-1)

MapMan bin: Protein biosynthesis > ribosome biogenesis > large ribosomal subunit (LSU) > LSU proteome > component uL24
Identifier: 17.1.2.1.27
Parent bin: Protein biosynthesis > ribosome biogenesis > large ribosomal subunit (LSU) > LSU proteome
